L-leucine biosynthesis in Filimonas effusa

Class: Amino-acid biosynthesis. Proteins placed by automatic annotation (unreviewed entries).

Sub-pathway: L-leucine from 3-methyl-2-oxobutanoate
Step 2 of 4: 3-isopropylmalate dehydratase (EC 4.2.1.33). Genes: leuD (ESB13_11535, A0A4Q1D4B4), leuC (ESB13_11525, A0A4V1M9T2)
  (2R,3S)-3-isopropylmalate = (2S)-2-isopropylmalate [RHEA:32287]
Step 3 of 4: 3-isopropylmalate dehydrogenase (EC 1.1.1.85). Genes: leuB (ESB13_11545, A0A4Q1D3A1)
  (2R,3S)-3-isopropylmalate + NAD(+) = 4-methyl-2-oxopentanoate + CO2 + NADH [RHEA:32271]
Step 4 of 4: branched-chain-amino-acid transaminase (EC 2.6.1.42). Genes: ESB13_20650 (A0A4V1M9J3)
  L-isoleucine + 2-oxoglutarate = (S)-3-methyl-2-oxopentanoate + L-glutamate [RHEA:24801]
  L-leucine + 2-oxoglutarate = 4-methyl-2-oxopentanoate + L-glutamate [RHEA:18321]
  L-valine + 2-oxoglutarate = 3-methyl-2-oxobutanoate + L-glutamate [RHEA:24813]
